Benzoate degradation - Sphingopyxis indica
KEGG pathway sina00362
Organism: Sphingopyxis indica (Prokaryotes > Bacteria > Alphaproteobacteria > Sphingopyxis)
Derived from the reference map by orthology, which does not show that the pathway is active here.
Only part of this genome's gene assignments is listed here.
Class: Metabolism > Xenobiotics biodegradation and metabolism

Catechol ortho-cleavage, catechol => 3-oxoadipate (module M00568, partly present):
(1) Catechol => cis,cis-Muconate. Reaction R00817.
(2) cis,cis-Muconate <=> (S)-5-Oxo-2,5-dihydrofuran-2-acetate (R06989, EC 5.5.1.1). Catalysed by muconate cycloisomerase: KNJ79_21035, KNJ79_21060.
(3) (S)-5-Oxo-2,5-dihydrofuran-2-acetate <=> 2-Oxo-2,3-dihydrofuran-5-acetate. Reaction R06990.
(4) 2-Oxo-2,3-dihydrofuran-5-acetate => 3-Oxoadipate. 2-Oxo-2,3-dihydrofuran-5-acetate + H2O <=> 3-Oxoadipate (R02991, EC 3.1.1.24). Catalysed by 3-oxoadipate enol-lactonase: KNJ79_19705; 3-oxoadipate enol-lactonase / 4-carboxymuconolactone decarboxylase: pcaD (KNJ79_18265).

Further reactions:
- Cyclohexane-1-carboxylate => trans-4-Hydroxycyclohexanecarboxylate. Cyclohexane-1-carboxylate + 2 Reduced ferredoxin + Oxygen + 2 H+ <=> trans-4-Hydroxycyclohexanecarboxylate + 2 Oxidized ferredoxin + H2O (R13327, EC 1.14.15.40). Catalysed by 3-phenylpropionate/trans-cinnamate dioxygenase ferredoxin reductase component: KNJ79_07025, KNJ79_21065.
- 2-Hydroxymuconate semialdehyde => 2-Hydroxy-2,4-pentadienoate. 2-Hydroxy-2,4-pentadienoate + Formate <=> 2-Hydroxymuconate semialdehyde + H2O (R02604, EC 3.7.1.9). Catalysed by 2-hydroxymuconate-semialdehyde hydrolase: KNJ79_00740.
- 2-Hydroxy-2,4-pentadienoate => 4-Hydroxy-2-oxopentanoate. 2-Hydroxy-2,4-pentadienoate + H2O <=> 4-Hydroxy-2-oxopentanoate (R02601, EC 4.2.1.80). Catalysed by 2-keto-4-pentenoate hydratase: KNJ79_12370, KNJ79_18300.
- 4-Hydroxy-2-oxopentanoate => Acetaldehyde + Pyruvate. Acetaldehyde + Pyruvate <=> 4-Hydroxy-2-oxopentanoate (R00750, EC 4.1.3.39). Catalysed by 4-hydroxy 2-oxovalerate aldolase: dmpG (KNJ79_18290).
- Acetaldehyde <=> Acetyl-CoA. Acetaldehyde + CoA + NAD+ <=> Acetyl-CoA + NADH + H+ (R00228, EC 1.2.1.10). Catalysed by acetaldehyde dehydrogenase: KNJ79_18295.
- 2-Maleylacetate => 3-Oxoadipate. 3-Oxoadipate + NAD+ <=> 2-Maleylacetate + NADH + H+ (R02988, EC 1.3.1.32). Catalysed by maleylacetate reductase: KNJ79_17970, KNJ79_17980, KNJ79_21075.
- 3-Oxoadipyl-CoA => Succinyl-CoA + Acetyl-CoA. Succinyl-CoA + Acetyl-CoA <=> CoA + 3-Oxoadipyl-CoA (R00829, EC 2.3.1.174). Catalysed by 3-oxoadipyl-CoA thiolase: pcaF (KNJ79_17995), pcaF (KNJ79_21020).
- 2-Maleylacetate => 3-Oxoadipate. 3-Oxoadipate + NADP+ <=> 2-Maleylacetate + NADPH + H+ (R02989, EC 1.3.1.32). Catalysed by maleylacetate reductase: KNJ79_17970, KNJ79_17980, KNJ79_21075.
- 3,4-Dihydroxybenzoate => 3-Carboxy-cis,cis-muconate. 3,4-Dihydroxybenzoate + Oxygen <=> 3-Carboxy-cis,cis-muconate (R01631, EC 1.13.11.3). Catalysed by protocatechuate 3,4-dioxygenase, alpha subunit: pcaG (KNJ79_18275); protocatechuate 3,4-dioxygenase, beta subunit: pcaH (KNJ79_18280).
- 3-Carboxy-cis,cis-muconate => 2-Carboxy-2,5-dihydro-5-oxofuran-2-acetate. 2-Carboxy-2,5-dihydro-5-oxofuran-2-acetate <=> 3-Carboxy-cis,cis-muconate (R03307, EC 5.5.1.2). Catalysed by 3-carboxy-cis,cis-muconate cycloisomerase: KNJ79_18270.
- 2-Carboxy-2,5-dihydro-5-oxofuran-2-acetate <=> 2-Oxo-2,3-dihydrofuran-5-acetate. 2-Carboxy-2,5-dihydro-5-oxofuran-2-acetate <=> 2-Oxo-2,3-dihydrofuran-5-acetate + CO2 (R03470, EC 4.1.1.44). Catalysed by 3-oxoadipate enol-lactonase / 4-carboxymuconolactone decarboxylase: pcaD.
- 3,4-Dihydroxybenzoate => 4-Carboxy-2-hydroxymuconate semialdehyde. 3,4-Dihydroxybenzoate + Oxygen <=> 4-Carboxy-2-hydroxymuconate semialdehyde (R01632, EC 1.13.11.8). Catalysed by protocatechuate 4,5-dioxygenase, alpha chain: ligA (KNJ79_13855); protocatechuate 4,5-dioxygenase, beta chain: KNJ79_13850.
- Parapyruvate => Pyruvate. Parapyruvate <=> 2 Pyruvate (R00008, EC 4.1.3.17). Catalysed by 4-hydroxy-4-methyl-2-oxoglutarate aldolase: ligK (KNJ79_13875).
- 4-Hydroxybenzoate <=> 3,4-Dihydroxybenzoate. 4-Hydroxybenzoate + Oxygen + NADPH + H+ <=> 3,4-Dihydroxybenzoate + NADP+ + H2O (R01298, EC 1.14.13.2). Catalysed by p-hydroxybenzoate 3-monooxygenase: pobA (KNJ79_13890).
- 3-Hydroxypimeloyl-CoA => 3-Oxopimeloyl-CoA. 3-Hydroxypimeloyl-CoA + NAD+ <=> 3-Oxopimeloyl-CoA + NADH + H+ (R05305, EC 1.1.1.35). Catalysed by 3-hydroxyacyl-CoA dehydrogenase: KNJ79_01395.
- Glutaryl-CoA => Crotonoyl-CoA. Glutaryl-CoA + Electron-transferring flavoprotein <=> Crotonoyl-CoA + Reduced electron-transferring flavoprotein + CO2 (R02488, EC 1.3.8.6). Catalysed by glutaryl-CoA dehydrogenase: KNJ79_22050.
- Crotonoyl-CoA => (S)-3-Hydroxybutanoyl-CoA. (S)-3-Hydroxybutanoyl-CoA <=> Crotonoyl-CoA + H2O (R03026, EC 4.2.1.17). Catalysed by enoyl-CoA hydratase: KNJ79_01410.
- (S)-3-Hydroxybutanoyl-CoA => Acetoacetyl-CoA. (S)-3-Hydroxybutanoyl-CoA + NADP+ <=> Acetoacetyl-CoA + NADPH + H+ (R01976, EC 1.1.1.157). Catalysed by 3-hydroxybutyryl-CoA dehydrogenase: KNJ79_01285.
- Acetoacetyl-CoA => Acetyl-CoA. 2 Acetyl-CoA <=> CoA + Acetoacetyl-CoA (R00238, EC 2.3.1.9). Catalysed by acetyl-CoA C-acetyltransferase: KNJ79_02875, KNJ79_03105, KNJ79_05720, KNJ79_08735, KNJ79_09125, KNJ79_09835, KNJ79_12605, KNJ79_14745.
- 2-Hydroxy-2-hydropyrone-4,6-dicarboxylate => 2-Pyrone-4,6-dicarboxylate. 2-Hydroxy-2-hydropyrone-4,6-dicarboxylate + NAD+ <=> 2-Pyrone-4,6-dicarboxylate + NADH + H+ (R04278, EC 1.1.1.312). Catalysed by 2-hydroxy-4-carboxymuconate semialdehyde hemiacetal dehydrogenase: KNJ79_13845.
- 2-Pyrone-4,6-dicarboxylate => (1E)-4-Oxobut-1-ene-1,2,4-tricarboxylate. 2-Pyrone-4,6-dicarboxylate + H2O <=> (1E)-4-Oxobut-1-ene-1,2,4-tricarboxylate (R04277, EC 3.1.1.57). Catalysed by 2-pyrone-4,6-dicarboxylate lactonase: KNJ79_13885.
- (1E)-4-Oxobut-1-ene-1,2,4-tricarboxylate => 4-Carboxy-4-hydroxy-2-oxoadipate. 4-Carboxy-4-hydroxy-2-oxoadipate <=> (1E)-4-Oxobut-1-ene-1,2,4-tricarboxylate + H2O (R04478, EC 4.2.1.83). Catalysed by 4-oxalmesaconate hydratase: KNJ79_13860.
- 4-Carboxy-4-hydroxy-2-oxoadipate <=> Oxaloacetate + Pyruvate (R00350, EC 4.1.3.17). Catalysed by 4-hydroxy-4-methyl-2-oxoglutarate aldolase: ligK.
- (1E)-4-Oxobut-1-ene-1,2,4-tricarboxylate <=> (1E,3E)-4-Hydroxybuta-1,3-diene-1,2,4-tricarboxylate (R07839, EC 5.3.2.8). Catalysed by 4-oxalomesaconate tautomerase: KNJ79_13880.
- 2-Hydroxy-2-hydropyrone-4,6-dicarboxylate => 2-Pyrone-4,6-dicarboxylate. 2-Hydroxy-2-hydropyrone-4,6-dicarboxylate + NADP+ <=> 2-Pyrone-4,6-dicarboxylate + NADPH + H+ (R04279, EC 1.1.1.312). Catalysed by 2-hydroxy-4-carboxymuconate semialdehyde hemiacetal dehydrogenase: KNJ79_13845.
